1,2-propanediol degradation in Enhygromyxa salina

Class: Polyol metabolism. Proteins placed by automatic annotation (unreviewed entries).

Member: acetate kinase (EC 2.7.2.1). Genes: ackA (ENSA5_40870, A0A2S9XNM1)
  acetate + ATP = acetyl phosphate + ADP [RHEA:11352]
